# Carotenoid biosynthesis - Carnobacterium viridans
KEGG pathway cvd00906
Organism: Carnobacterium viridans (Prokaryotes > Bacteria > Bacilli > Carnobacterium)
Genes are placed on KEGG's reference pathway by orthology. The organism may not use every step.
Only part of this genome's gene assignments is listed here.
Class: Metabolism > Metabolism of terpenoids and polyketides

## Reactions
* 15-cis-Phytoene => all-trans-Phytofluene. 15-cis-Phytoene + Acceptor <=> all-trans-Phytofluene + Reduced acceptor (R09692, EC 1.3.99.28, 1.3.99.29, 1.3.99.31). Catalysed by phytoene desaturase: crtI (LHA31_09525).
* all-trans-Phytofluene => all-trans-zeta-Carotene. all-trans-Phytofluene + Acceptor <=> all-trans-zeta-Carotene + Reduced acceptor (R04787, EC 1.3.99.28, 1.3.99.29, 1.3.99.31). Catalysed by phytoene desaturase: crtI.
* all-trans-zeta-Carotene => all-trans-Neurosporene. all-trans-zeta-Carotene + Reduced acceptor + Oxygen <=> all-trans-Neurosporene + 2 H2O + Acceptor (R04798, EC 1.3.99.26, 1.3.99.28, 1.3.99.31). Catalysed by phytoene desaturase: crtI.
* all-trans-Neurosporene => Lycopene. all-trans-Neurosporene + Reduced acceptor + Oxygen <=> Lycopene + Acceptor + 2 H2O (R04800, EC 1.3.99.26, 1.3.99.31). Catalysed by phytoene desaturase: crtI.
